Pathway: One carbon pool by folate - Stenotrophomonas acidaminiphila
KEGG pathway sacz00670
Organism: Stenotrophomonas acidaminiphila (Prokaryotes > Bacteria > other Gammaproteobacteria > Stenotrophomonas)
Genes are placed on KEGG's reference pathway by orthology. The organism may not use every step.
Class: Metabolism > Metabolism of cofactors and vitamins

C1-unit interconversion, prokaryotes (module M00140, partly present):
Step 1: Tetrahydrofolate <=> 5,10-Methylenetetrahydrofolate. 5,10-Methylenetetrahydrofolate + Glycine + H2O <=> Tetrahydrofolate + L-Serine (R00945, EC 2.1.2.1). Catalysed by glycine hydroxymethyltransferase: glyA_1 (AOT14_16760), glyA_2 (AOT14_30220).
Step 2: 5,10-Methylenetetrahydrofolate <=> 5,10-Methenyltetrahydrofolate. 5,10-Methylenetetrahydrofolate + NADP+ <=> 5,10-Methenyltetrahydrofolate + NADPH (R01220, EC 1.5.1.5). Catalysed by methylenetetrahydrofolate dehydrogenase (NADP+) / methenyltetrahydrofolate cyclohydrolase: folD (AOT14_21650).
Step 3: 5,10-Methenyltetrahydrofolate <=> 10-Formyltetrahydrofolate. 5,10-Methenyltetrahydrofolate + H2O <=> 10-Formyltetrahydrofolate + H+ (R01655, EC 3.5.4.9). Catalysed by methylenetetrahydrofolate dehydrogenase (NADP+) / methenyltetrahydrofolate cyclohydrolase: folD.
Step 4: 10-Formyltetrahydrofolate <=> Tetrahydrofolate. Reaction R00943. No gene is listed for this step.

Further reactions:
- 5-Methyltetrahydrofolate <=> Tetrahydrofolate. 5-Methyltetrahydrofolate + L-Homocysteine <=> Tetrahydrofolate + L-Methionine (R00946, EC 2.1.1.13). Catalysed by 5-methyltetrahydrofolate--homocysteine methyltransferase: metH_1 (AOT14_23030), metH_2 (AOT14_23040).
- Tetrahydrofolate <=> 5,10-Methylenetetrahydrofolate. [Protein]-S8-aminomethyldihydrolipoyllysine + Tetrahydrofolate <=> Dihydrolipoylprotein + 5,10-Methylenetetrahydrofolate + Ammonia (R04125, EC 2.1.2.10). Catalysed by glycine cleavage system T protein (aminomethyltransferase): gcvT (AOT14_26680).
- 5,10-Methylenetetrahydrofolate <=> Dihydrofolate. dUMP + 5,10-Methylenetetrahydrofolate <=> Dihydrofolate + dTMP (R02101, EC 2.1.1.45). Catalysed by thymidylate synthase: thyA (AOT14_29510).
- Dihydrofolate <=> Tetrahydrofolate. Tetrahydrofolate + NAD+ <=> Dihydrofolate + NADH + H+ (R00936, EC 1.5.1.3). Catalysed by dihydrofolate reductase: folA (AOT14_29500).
- Dihydrofolate <=> Tetrahydrofolate. Tetrahydrofolate + NADP+ <=> Dihydrofolate + NADPH + H+ (R00939, EC 1.5.1.3). Catalysed by dihydrofolate reductase: folA.
- 5,10-Methylenetetrahydrofolate => 5-Methyltetrahydrofolate. 5-Methyltetrahydrofolate + NAD+ <=> 5,10-Methylenetetrahydrofolate + NADH + H+ (R07168, EC 1.5.1.54). Catalysed by methylenetetrahydrofolate reductase (NADH): metF (AOT14_29860).
- 5,10-Methenyltetrahydrofolate => Folinic acid. Folinic acid <=> 5,10-Methenyltetrahydrofolate + H2O (R02300, EC 2.1.2.10). Catalysed by glycine cleavage system T protein (aminomethyltransferase): gcvT.
- Folinic acid => 5,10-Methenyltetrahydrofolate. ATP + Folinic acid + H+ <=> ADP + Orthophosphate + 5,10-Methenyltetrahydrofolate (R02301, EC 6.3.3.2). Catalysed by 5-formyltetrahydrofolate cyclo-ligase: AOT14_28510.
- 5,10-Methenyltetrahydrofolate => Tetrahydrofolate. 5'-Phosphoribosylglycinamide + 5,10-Methenyltetrahydrofolate + H2O <=> 5'-Phosphoribosyl-N-formylglycinamide + Tetrahydrofolate (R04326, EC 2.1.2.2). Catalysed by phosphoribosylglycinamide formyltransferase 1: purN (AOT14_27380).
- 10-Formyltetrahydrofolate => Tetrahydrofolate. 10-Formyltetrahydrofolate + H2O <=> Formate + Tetrahydrofolate (R00944, EC 3.5.1.10). Catalysed by formyltetrahydrofolate deformylase: purU (AOT14_34520).
- 10-Formyltetrahydrofolate => Tetrahydrofolate. L-Methionyl-tRNA + 10-Formyltetrahydrofolate <=> Tetrahydrofolate + N-Formylmethionyl-tRNA (R03940, EC 2.1.2.9). Catalysed by methionyl-tRNA formyltransferase: fmt (AOT14_01570).
- 10-Formyltetrahydrofolate <=> Tetrahydrofolate. 10-Formyltetrahydrofolate + 5'-Phosphoribosylglycinamide <=> Tetrahydrofolate + 5'-Phosphoribosyl-N-formylglycinamide (R04325, EC 2.1.2.2). Catalysed by phosphoribosylglycinamide formyltransferase 1: purN.
- 10-Formyltetrahydrofolate <=> Tetrahydrofolate. 10-Formyltetrahydrofolate + 1-(5'-Phosphoribosyl)-5-amino-4-imidazolecarboxamide <=> Tetrahydrofolate + 1-(5'-Phosphoribosyl)-5-formamido-4-imidazolecarboxamide (R04560, EC 2.1.2.3). Catalysed by phosphoribosylaminoimidazolecarboxamide formyltransferase / IMP cyclohydrolase: purH (AOT14_31270).
- Folate => Tetrahydrofolate. Tetrahydrofolate + 2 NAD+ <=> Folate + 2 NADH + 2 H+ (R00937, EC 1.5.1.3). Catalysed by dihydrofolate reductase: folA.
- Folate => Tetrahydrofolate. Tetrahydrofolate + 2 NADP+ <=> Folate + 2 NADPH + 2 H+ (R00940, EC 1.5.1.3). Catalysed by dihydrofolate reductase: folA.
- Folate <=> Dihydrofolate. Dihydrofolate + NAD+ <=> Folate + NADH + H+ (R02235, EC 1.5.1.3). Catalysed by dihydrofolate reductase: folA.
- Folate <=> Dihydrofolate. Dihydrofolate + NADP+ <=> Folate + NADPH + H+ (R02236, EC 1.5.1.3). Catalysed by dihydrofolate reductase: folA.

Modules complete in this genome:
- Tetrahydrofolate biosynthesis, GTP => THF (M00126)
- Cysteine biosynthesis, homocysteine + serine => cysteine (M00338)
- Glycine cleavage system (M00621)
